Protein biosynthesis > organelle machinery > mitochondrial ribosome > large ribosomal subunit proteome > component mtRPL33
Oropetium thomaeum, MapMan bin assignment (PLAZA 5.0)

Identifier: 17.7.1.1.28
Parent bin: Protein biosynthesis > organelle machinery > mitochondrial ribosome > large ribosomal subunit proteome

Genes assigned to this bin (2):
- Ot_Chr4_gn35678
- Ot_Chr5_gn36582
